Galactose metabolism - Allofrancisella inopinata
KEGG pathway aii00052
Organism: Allofrancisella inopinata (Prokaryotes > Bacteria > other Gammaproteobacteria > Allofrancisella)
Derived from the reference map by orthology, which does not show that the pathway is active here.
Class: Metabolism > Carbohydrate metabolism

Reactions:
- UDP-alpha-D-galactose <=> UDP-glucose. UDP-glucose <=> UDP-alpha-D-galactose (R00291, EC 5.1.3.2). Catalysed by UDP-glucose 4-epimerase: E4K63_06500.
- alpha-D-Glucose <=> alpha-D-Glucose 6-phosphate. ATP + alpha-D-Glucose <=> ADP + alpha-D-Glucose 6-phosphate (R01786, EC 2.7.1.2). Catalysed by glucokinase: glk (E4K63_01685).
- D-Glucose 1-phosphate <=> UDP-glucose. UTP + D-Glucose 1-phosphate <=> Diphosphate + UDP-glucose (R00289, EC 2.7.7.9). Catalysed by UTP--glucose-1-phosphate uridylyltransferase: galU (E4K63_04855).
- D-Glucose 1-phosphate <=> alpha-D-Glucose 6-phosphate (R00959, EC 5.4.2.2). Catalysed by phosphomannomutase / phosphoglucomutase: E4K63_06645.
